Organism: Oryza sativa ssp. indica
Source: MapMan bin assignment (PLAZA 5.0)

Genes assigned to this bin (1):
- OsR498G0510924800.01

MapMan bin: RNA processing > organelle machinery > RNA modification > C-to-U RNA editing > PPR-type RNA editing factor activities > RNA editing factor (MEF21)
Identifier: 16.11.3.3.4.16
Parent bin: RNA processing > organelle machinery > RNA modification > C-to-U RNA editing > PPR-type RNA editing factor activities
